AGORA2 Acetivibrio ethanolgignens ACET 33324, a genome-scale metabolic model of Acetivibrio ethanolgignens ACET 33324: subsystems with one or two reactions

- acyl carrier protein + Acetyl-CoA <=> Acetyl-ACP + CoA in the cytosol. Acetyl Coenzyme A Acp Transacylase (EC 2.3.1.38), encoded by ASU35_RS12960 and ASU35_RS12985.
- acyl carrier protein + Malonyl-CoA <=> CoA + Malonyl-[acyl-carrier protein] in the cytosol. Malonyl Coenzyme A-Acp Transacylase (EC 2.3.1.85), encoded by ASU35_RS12970.
Subsystem: Fatty acid oxidation

- L-cysteinylglycine + H2O => L-cysteine + Glycine in the cytosol. Alanyl Aminopeptidase (Cys-Gly) (EC 3.4.11.1, 3.4.11.2, 3.4.11.23, 3.4.13.-, 3.4.13.18), encoded by ASU35_RS06020 or (ASU35_RS11880 or ASU35_RS00705) or ASU35_RS08295.
- L-cysteinylglycine + L-glutamate => Reduced glutathione + H2O in the cytosol. Gamma-glutamyltransferase (EC 2.3.2.2), no gene assigned.
Subsystem: Glutathione metabolism

- L-ascorbate-6-phosphate + H2O => 3-keto-L-gulonate-6-phosphate + H+ in the cytosol. L-ascorbate 6-phosphate lactonase (EC 3.1.1.-), encoded by ASU35_RS13135.
Subsystem: Ascorbate and aldarate metabolism

- Coproporphyrinogen III + 2 H+ + O2 => 2 CO2 + 2 H2O + Protoporphyrinogen IX in the cytosol. Coproporphyrinogen Oxidase (O2 Required) (EC 1.3.3.3), encoded by ASU35_RS16725.
Subsystem: Heme synthesis

- dTTP + D-Glucose 1-phosphate + H+ => dTDP-glucose(2-) + Diphosphate in the cytosol. Glucose-1-Phosphate Thymidylyltransferase (EC 2.7.7.24), encoded by ASU35_RS09485.
- dTDP-glucose(2-) => dTDP-4-dehydro-6-deoxy-alpha-D-glucose(2-) + H2O in the cytosol. DTDPglucose 4, 6-Dehydratase (EC 4.2.1.46), encoded by ASU35_RS09470.
Subsystem: Nucleotide sugar metabolism

- ATP + L-glutamate + tRNA (Glu) => AMP + L-Glutamyl-tRNA(Glu) + Diphosphate in the cytosol. Glutamyl-tRNA synthetase (EC 6.1.1.17), encoded by ASU35_RS06835.
Subsystem: tRNA Charging

- GTP + H2O => 7,8-dihydroneopterin 3-triphosphate(4-) + Formate + H+ in the cytosol. GTP Cyclohydrolase I (EC 3.5.4.16), encoded by ASU35_RS12640.
Subsystem: Tetrahydrobiopterin metabolism

- CO2 + H2O <=> H+ + Bicarbonate in the cytosol. Carboxylic Acid Dissociation (EC 4.2.1.1), no gene assigned.
Subsystem: Miscellaneous

- myo-inositol + NAD+ => 2-Inosose + H+ + NADH in the cytosol. inositol 2 dehydrogenase (EC 1.1.1.18), encoded by ASU35_RS10400 or ASU35_RS17815.
Subsystem: Inositol phosphate metabolism

- H+ + Oxaloacetate => CO2 + Pyruvate in the cytosol. Oxaloacetate Decarboxylase (EC 1.1.1.38, 1.1.1.40, 4.1.1.-, 4.1.1.3), encoded by ASU35_RS08400 or ASU35_RS08395.
- ATP + D-glycerate => 3-Phospho-D-glycerate + ADP + H+ in the cytosol. ATP:(R)-Glycerate 3-Phosphotransferase Ec:2.7.1.31, encoded by ASU35_RS01310.
Subsystem: Unassigned

- H2O + Diphosphate => H+ + 2 phosphate in the cytosol. Inorganic Diphosphatase (EC 3.6.1.1), encoded by ASU35_RS08225.
Subsystem: Oxidative phosphorylation

- L-Ribulose 5-phosphate <=> D-xylulose 5-phosphate(2-) in the cytosol. L-ribulose-phosphate 4-epimerase (EC 5.1.3.4), encoded by ASU35_RS13165.
- ATP + L-xylulose <=> ADP + H+ + L-Xylulose 1-phosphate in the cytosol. Rhamnulokinase (EC 2.7.1.5), encoded by ASU35_RS08610.
Subsystem: Pentose and glucuronate interconversions

- ATP + H2O + Selenide => AMP + phosphate + Selenophosphate in the cytosol. Selenophosphate Synthase (EC 2.7.9.3), encoded by ASU35_RS09975.
Subsystem: Selenoamino acid metabolism

- 2 H+ + 2 superoxide => Hydrogen peroxide + O2 in the cytosol. Superoxide Dismutase (EC 1.15.1.1), encoded by ASU35_RS02170.
- Hydrogen peroxide + Reduced thioredoxin => 2 H2O + Oxidized thioredoxin in the cytosol. hydrogen peroxide reductase (thioredoxin) (EC 1.11.1.7), encoded by ASU35_RS03095 or ASU35_RS06420.
Subsystem: ROS detoxification

- dTDP-4-dehydro-6-deoxy-L-mannose(2-) + H+ + NADPH <=> dTDP-L-rhamnose + NADP+ in the cytosol. dTDP-4-dehydrorhamnose reductase, reversible (EC 1.1.1.133), encoded by ASU35_RS09475.
Subsystem: Lipopolysaccharide biosynthesis

- ATP + L-cysteine + 1-deoxy-D-xylulose 5-phosphate + L-tyrosine => 4-Hydroxy-benzyl alcohol + 4-Methyl-5-(2-phosphoethyl)-thiazole + L-alanine + AMP + CO2 + H2O + H+ + Diphosphate in the cytosol. thiazole phosphate synthesis, encoded by unknown genes and (ASU35_RS07075 or ASU35_RS13015 or ASU35_RS11060 or ASU35_RS05100) and unknown gene.
- ATP + Thiamin => AMP + H+ + Thiamine diphosphate in the cytosol. Thiamin Pyrophosphokinase (Ec 2.7.6.2), encoded by ASU35_RS11375.
Subsystem: Thiamine metabolism

- H+ + NADPH + Oxidized thioredoxin <=> NADP+ + Reduced thioredoxin in the cytosol. Thioredoxin reductase (EC 1.8.1.9), encoded by ASU35_RS08730 or ASU35_RS02580.
Subsystem: Sulfur metabolism